# Porphyrin metabolism - Deferribacter desulfuricans
KEGG pathway ddf00860
Organism: Deferribacter desulfuricans (Prokaryotes > Bacteria > Deferribacterota > Deferribacter)
Projected from a reference pathway through KEGG orthologs, so not all of it need apply to this organism.
Class: Metabolism > Metabolism of cofactors and vitamins

Cobalamin biosynthesis, anaerobic, uroporphyrinogen III => sirohydrochlorin => cobyrinate a,c-diamide (module M00924, partly present)
1) Uroporphyrinogen III => Precorrin 2. 2 S-Adenosyl-L-methionine + Uroporphyrinogen III <=> 2 S-Adenosyl-L-homocysteine + Precorrin 2 (R03194, EC 2.1.1.107). Catalysed by uroporphyrin-III C-methyltransferase: DEFDS_2056.
2) Precorrin 2 => Sirohydrochlorin. Precorrin 2 + NAD+ <=> Sirohydrochlorin + NADH + H+ (R03947, EC 1.3.1.76). Catalysed by precorrin-2 dehydrogenase: DEFDS_2045.
3) Sirohydrochlorin => Cobalt-sirohydrochlorin. Sirohydrochlorin + Cobalt ion <=> Cobalt-sirohydrochlorin + 2 H+ (R05807, EC 4.99.1.3). Catalysed by sirohydrochlorin cobaltochelatase: cbiK (DEFDS_2060).
4) Cobalt-sirohydrochlorin => Cobalt-factor III. Cobalt-sirohydrochlorin + S-Adenosyl-L-methionine <=> Cobalt-factor III + S-Adenosyl-L-homocysteine (R05808, EC 2.1.1.151). Catalysed by precorrin-2/cobalt-factor-2 C20-methyltransferase: cobI (DEFDS_2055).
5) Cobalt-factor III => Cobalt-precorrin 4. S-Adenosyl-L-methionine + Cobalt-factor III + Reduced acceptor <=> S-Adenosyl-L-homocysteine + Cobalt-precorrin 4 + Acceptor (R11580, EC 2.1.1.272). Catalysed by precorrin-3B C17-methyltransferase / cobalt-factor III methyltransferase: cbiH (DEFDS_2040).
6) Cobalt-precorrin 4 => Cobalt-precorrin 5A. Cobalt-precorrin 4 + S-Adenosyl-L-methionine <=> Cobalt-precorrin 5A + S-Adenosyl-L-homocysteine (R05810, EC 2.1.1.271). Catalysed by precorrin-4/cobalt-precorrin-4 C11-methyltransferase: cbiF (DEFDS_2042).
7) Cobalt-precorrin 5A => Cobalt-precorrin 5B. Cobalt-precorrin 5A + H2O <=> Cobalt-precorrin 5B + Acetaldehyde (R07772, EC 3.7.1.12). Catalysed by cobalt-precorrin 5A hydrolase: cbiG (DEFDS_2041).
8) Cobalt-precorrin 5B => Cobalt-precorrin 6. Cobalt-precorrin 5B + S-Adenosyl-L-methionine <=> Cobalt-precorrin 6 + S-Adenosyl-L-homocysteine (R07773, EC 2.1.1.195). Catalysed by cobalt-precorrin-5B (C1)-methyltransferase: cbiD (DEFDS_2044).
9) Cobalt-precorrin 6 => Cobalt-dihydro-precorrin 6. Cobalt-precorrin 6 + NADH + H+ <=> Cobalt-dihydro-precorrin 6 + NAD+ (R05812, EC 1.3.1.106). Catalysed by precorrin-6A/cobalt-precorrin-6A reductase: cbiJ (DEFDS_2053).
10) Cobalt-dihydro-precorrin 6 => Cobalt-precorrin 7. Reaction R07774. No gene is listed for this step.
11) Cobalt-precorrin 7 => Cobalt-precorrin 8. Cobalt-precorrin 7 + S-Adenosyl-L-methionine <=> Cobalt-precorrin 8 + S-Adenosyl-L-homocysteine (R07775, EC 2.1.1.289). Catalysed by cobalt-precorrin-7 (C5)-methyltransferase: cbiE (DEFDS_2043).
12) Cobalt-precorrin 8 <=> Cobyrinate (R05814, EC 5.4.99.60). Catalysed by precorrin-8X/cobalt-precorrin-8 methylmutase: cbiC (DEFDS_2054).
13) Cobyrinate => Cob(II)yrinate a,c diamide. Cobyrinate + 2 L-Glutamine + 2 ATP + 2 H2O <=> Cob(II)yrinate a,c diamide + 2 L-Glutamate + 2 ADP + 2 Orthophosphate (R05815, EC 6.3.5.11). Catalysed by cobyrinic acid a,c-diamide synthase: cbiA1 (DEFDS_2061).

Cobalamin biosynthesis, cobyrinate a,c-diamide => cobalamin (module M00122, partly present)
1) Cob(II)yrinate a,c diamide => Adenosyl cobyrinate a,c diamide. 2 ATP + 2 Cob(II)yrinate a,c diamide + [Reduced NADPH---hemoprotein reductase] <=> 2 Triphosphate + 2 Adenosyl cobyrinate a,c diamide + [Oxidized NADPH---hemoprotein reductase] (R12184, EC 2.5.1.17). Catalysed by cob(I)alamin adenosyltransferase: cobO (DEFDS_0534).
2) Adenosyl cobyrinate a,c diamide => Adenosyl cobyrinate hexaamide. Adenosyl cobyrinate a,c diamide + 4 L-Glutamine + 4 ATP + 4 H2O <=> Adenosyl cobyrinate hexaamide + 4 L-Glutamate + 4 Orthophosphate + 4 ADP (R05225, EC 6.3.5.10). Catalysed by adenosylcobyric acid synthase: cbiP (DEFDS_2047).
3) Adenosyl cobyrinate hexaamide => Adenosyl cobinamide. ATP + Adenosyl cobyrinate hexaamide + (R)-1-Aminopropan-2-ol <=> ADP + Orthophosphate + Adenosyl cobinamide (R07302, EC 6.3.1.10). Catalysed by adenosylcobinamide-phosphate synthase: cbiB (DEFDS_2046).
4) Adenosyl cobinamide => Adenosyl cobinamide phosphate. Adenosyl cobinamide + ATP <=> Adenosyl cobinamide phosphate + ADP (R05221, EC 2.7.1.156). Catalysed by adenosylcobinamide kinase / adenosylcobinamide-phosphate guanylyltransferase: cobU (DEFDS_2051). Alternatively: Adenosyl cobinamide + GTP <=> Adenosyl cobinamide phosphate + GDP (R06558, EC 2.7.1.156). Catalysed by adenosylcobinamide kinase / adenosylcobinamide-phosphate guanylyltransferase: cobU.
  Alternative to steps 3-4: Adenosyl cobyrinate hexaamide => Adenosyl cobinamide phosphate. Adenosyl cobyrinate hexaamide + D-1-Aminopropan-2-ol O-phosphate + ATP <=> Adenosyl cobinamide phosphate + ADP + Orthophosphate (R06529, EC 6.3.1.10). Catalysed by adenosylcobinamide-phosphate synthase: cbiB.
5) Adenosyl cobinamide phosphate => Adenosine-GDP-cobinamide. Adenosyl cobinamide phosphate + GTP <=> Adenosine-GDP-cobinamide + Diphosphate (R05222, EC 2.7.7.62). Catalysed by adenosylcobinamide kinase / adenosylcobinamide-phosphate guanylyltransferase: cobU.
6) New starting compound: Dimethylbenzimidazole => N1-(5-Phospho-alpha-D-ribosyl)-5,6-dimethylbenzimidazole. Nicotinate D-ribonucleotide + Dimethylbenzimidazole <=> Nicotinate + N1-(5-Phospho-alpha-D-ribosyl)-5,6-dimethylbenzimidazole + H+ (R04148, EC 2.4.2.21). Catalysed by nicotinate-nucleotide--dimethylbenzimidazole phosphoribosyltransferase: cobT (DEFDS_2050).
7) N1-(5-Phospho-alpha-D-ribosyl)-5,6-dimethylbenzimidazole => alpha-Ribazole. Reaction R04594. No gene is listed for this step.
8) Adenosine-GDP-cobinamide + alpha-Ribazole => Cobamide coenzyme. Cobamide coenzyme + GMP <=> Adenosine-GDP-cobinamide + alpha-Ribazole (R05223, EC 2.7.8.26). Catalysed by adenosylcobinamide-GDP ribazoletransferase: cobS (DEFDS_2049).

Heme biosynthesis, plants and bacteria, glutamate => heme (module M00121, partly present)
1) L-Glutamate => L-Glutamyl-tRNA(Glu). Reaction R05578. No gene is listed for this step.
2) L-Glutamyl-tRNA(Glu) => (S)-4-Amino-5-oxopentanoate. L-Glutamyl-tRNA(Glu) + NADPH + H+ <=> (S)-4-Amino-5-oxopentanoate + tRNA(Glu) + NADP+ (R04109, EC 1.2.1.70). Catalysed by glutamyl-tRNA reductase: hemA (DEFDS_0809).
3) (S)-4-Amino-5-oxopentanoate => 5-Aminolevulinate. 5-Aminolevulinate <=> (S)-4-Amino-5-oxopentanoate (R02272, EC 5.4.3.8). Catalysed by glutamate-1-semialdehyde 2,1-aminomutase: hemL (DEFDS_1739).
4) 5-Aminolevulinate => Porphobilinogen. 2 5-Aminolevulinate <=> Porphobilinogen + 2 H2O (R00036, EC 4.2.1.24). Catalysed by porphobilinogen synthase: hemB (DEFDS_0812).
5) Porphobilinogen => Hydroxymethylbilane. 4 Porphobilinogen + H2O <=> Hydroxymethylbilane + 4 Ammonia (R00084, EC 2.5.1.61). Catalysed by hydroxymethylbilane synthase: hemC (DEFDS_0810).
6) Hydroxymethylbilane => Uroporphyrinogen III. Hydroxymethylbilane <=> Uroporphyrinogen III + H2O (R03165, EC 4.2.1.75). Catalysed by uroporphyrinogen-III synthase: hemD (DEFDS_0811).
7) Uroporphyrinogen III => Coproporphyrinogen III. Uroporphyrinogen III <=> Coproporphyrinogen III + 4 CO2 (R03197, EC 4.1.1.37). Catalysed by uroporphyrinogen decarboxylase: hemE (DEFDS_0318).
8) Coproporphyrinogen III => Protoporphyrinogen IX. Reaction R03220 or R06895. No gene is listed for this step.
9) Protoporphyrinogen IX => Protoporphyrin. Protoporphyrinogen IX + 3 Oxygen <=> Protoporphyrin + 3 Hydrogen peroxide (R03222, EC 1.3.3.4). Catalysed by protoporphyrinogen/coproporphyrinogen III oxidase: hemG (DEFDS_1356).
10) Protoporphyrin => Heme. Protoporphyrin + Fe2+ <=> Heme + 2 H+ (R00310, EC 4.98.1.1). Catalysed by protoporphyrin/coproporphyrin ferrochelatase: hemH (DEFDS_0319).

Heme biosynthesis, bacteria, glutamyl-tRNA => coproporphyrin III => heme (module M00926, partly present)
1) L-Glutamyl-tRNA(Glu) => (S)-4-Amino-5-oxopentanoate. Reaction R04109 (hemA), as in step 2 of module M00121.
2) (S)-4-Amino-5-oxopentanoate => 5-Aminolevulinate. Reaction R02272 (hemL), as in step 3 of module M00121.
3) 5-Aminolevulinate => Porphobilinogen. Reaction R00036 (hemB), as in step 4 of module M00121.
4) Porphobilinogen => Hydroxymethylbilane. Reaction R00084 (hemC), as in step 5 of module M00121.
5) Hydroxymethylbilane => Uroporphyrinogen III. Reaction R03165 (hemD), as in step 6 of module M00121.
6) Uroporphyrinogen III => Coproporphyrinogen III. Reaction R03197 (hemE), as in step 7 of module M00121.
7) Coproporphyrinogen III => Coproporphyrin III. Coproporphyrinogen III + 3 Oxygen <=> Coproporphyrin III + 3 Hydrogen peroxide (R04178, EC 1.3.3.15). Catalysed by protoporphyrinogen/coproporphyrinogen III oxidase: hemG.
8) Coproporphyrin III => Fe-coproporphyrin III. Fe-coproporphyrin III + 2 H+ <=> Coproporphyrin III + Fe2+ (R11329, EC 4.99.1.9). Catalysed by protoporphyrin/coproporphyrin ferrochelatase: hemH.
9) Fe-coproporphyrin III => Heme. Reaction R11522. No gene is listed for this step.

Cobalamin biosynthesis, aerobic, uroporphyrinogen III => precorrin 2 => cobyrinate a,c-diamide (module M00925, partly present)
1) Uroporphyrinogen III => Precorrin 2. Reaction R03194 (DEFDS_2056), as in step 1 of module M00924.
2) Precorrin 2 => Precorrin 3A. S-Adenosyl-L-methionine + Precorrin 2 <=> S-Adenosyl-L-homocysteine + Precorrin 3A + H+ (R03948, EC 2.1.1.130). Catalysed by precorrin-2/cobalt-factor-2 C20-methyltransferase: cobI.
3) Precorrin 3A => Precorrin 3B. Reaction R05217. No gene is listed for this step.
4) Precorrin 3B => Precorrin 4. S-Adenosyl-L-methionine + Precorrin 3B <=> S-Adenosyl-L-homocysteine + Precorrin 4 (R05180, EC 2.1.1.131). Catalysed by precorrin-3B C17-methyltransferase / cobalt-factor III methyltransferase: cbiH.
5) Precorrin 4 => Precorrin 5. S-Adenosyl-L-methionine + Precorrin 4 <=> S-Adenosyl-L-homocysteine + Precorrin 5 (R05181, EC 2.1.1.133). Catalysed by precorrin-4/cobalt-precorrin-4 C11-methyltransferase: cbiF.
6) Precorrin 5 => Precorrin 6X. Reaction R05219. No gene is listed for this step.
7) Precorrin 6X => Precorrin 6Y. Precorrin 6Y + NADP+ <=> Precorrin 6X + NADPH + H+ (R05150, EC 1.3.1.54). Catalysed by precorrin-6A/cobalt-precorrin-6A reductase: cbiJ.
8) Precorrin 6Y => Precorrin 8X. Reaction R05149. No gene is listed for this step.
9) Precorrin 8X <=> Hydrogenobyrinate (R05177, EC 5.4.99.61). Catalysed by precorrin-8X/cobalt-precorrin-8 methylmutase: cbiC.
10) Hydrogenobyrinate => Hydrogenobyrinate a,c diamide. Hydrogenobyrinate + 2 L-Glutamine + 2 ATP + 2 H2O <=> Hydrogenobyrinate a,c diamide + 2 Orthophosphate + 2 L-Glutamate + 2 ADP (R05224, EC 6.3.5.9). Catalysed by cobyrinic acid a,c-diamide synthase: cbiA1.
11) Hydrogenobyrinate a,c diamide => Cob(II)yrinate a,c diamide. Reaction R05227. No gene is listed for this step.

Further reactions
  Fe-coproporphyrin III => Heme. Fe-coproporphyrin III + 2 S-Adenosyl-L-methionine <=> Heme + 2 CO2 + 2 5'-Deoxyadenosine + 2 L-Methionine (R12002, EC 1.3.98.6). Catalysed by AdoMet-dependent heme synthase: DEFDS_1457.
  Cob(I)yrinate a,c diamide => Adenosyl cobyrinate a,c diamide. Cob(I)yrinate a,c diamide + ATP <=> Adenosyl cobyrinate a,c diamide + Triphosphate (R05220, EC 2.5.1.17). Catalysed by cob(I)alamin adenosyltransferase: cobO.
  Uroporphyrinogen I => Coproporphyrinogen I. Uroporphyrinogen I <=> Coproporphyrinogen I + 4 CO2 (R04972, EC 4.1.1.37). Catalysed by uroporphyrinogen decarboxylase: hemE.
  Cobamide coenzyme => Adenosyl cobinamide phosphate. Cobamide coenzyme + H2O <=> Adenosyl cobinamide phosphate + alpha-Ribazole (R12857). Catalysed by adenosylcobalamin phosphodiesterase: DEFDS_2052.
  Cob(I)alamin => Cobamide coenzyme. ATP + Cob(I)alamin <=> Triphosphate + Cobamide coenzyme (R01492, EC 2.5.1.17). Catalysed by cob(I)alamin adenosyltransferase: cobO.
  L-Threonine O-3-phosphate => D-1-Aminopropan-2-ol O-phosphate. L-Threonine O-3-phosphate <=> D-1-Aminopropan-2-ol O-phosphate + CO2 (R06530, EC 4.1.1.81). Catalysed by threonine-phosphate decarboxylase: DEFDS_2048.
  Cobinamide => Adenosyl cobinamide. ATP + Cobinamide <=> Triphosphate + Adenosyl cobinamide (R07268, EC 2.5.1.17). Catalysed by cob(I)alamin adenosyltransferase: cobO.
